A KEGG organism pathway
Organism: Thermococcus cleftensis (Prokaryotes > Archaea > Methanobacteriota > Thermococcus)
The steps and any description are KEGG's general ones. This genome's genes are matched to them by orthology.

## Reaction sequence 1
1. D-Fructose 6-phosphate => D-Glucosamine 6-phosphate. L-Glutamine + D-Fructose 6-phosphate <=> L-Glutamate + D-Glucosamine 6-phosphate (R00768, EC 2.6.1.16). Catalysed by glutamine---fructose-6-phosphate transaminase (isomerizing): CL1_1905.
2. D-Glucosamine 6-phosphate <=> alpha-D-Glucosamine 1-phosphate. alpha-D-Glucosamine 1-phosphate <=> D-Glucosamine 6-phosphate (R02060, EC 5.4.2.10). Catalysed by phosphoglucosamine mutase: CL1_1284.
3. alpha-D-Glucosamine 1-phosphate => N-Acetyl-alpha-D-glucosamine 1-phosphate. Acetyl-CoA + alpha-D-Glucosamine 1-phosphate <=> CoA + N-Acetyl-alpha-D-glucosamine 1-phosphate (R05332, EC 2.3.1.157). Catalysed by UDP-N-acetylglucosamine diphosphorylase / glucose-1-phosphate thymidylyltransferase / UDP-N-acetylgalactosamine diphosphorylase / glucosamine-1-phosphate N-acetyltransferase / galactosamine-1-phosphate N-acetyltransferase: CL1_0291.
4. N-Acetyl-alpha-D-glucosamine 1-phosphate => UDP-N-acetyl-alpha-D-glucosamine. UTP + N-Acetyl-alpha-D-glucosamine 1-phosphate <=> Diphosphate + UDP-N-acetyl-alpha-D-glucosamine (R00416, EC 2.7.7.23). Catalysed by UDP-N-acetylglucosamine diphosphorylase / glucose-1-phosphate thymidylyltransferase / UDP-N-acetylgalactosamine diphosphorylase / glucosamine-1-phosphate N-acetyltransferase / galactosamine-1-phosphate N-acetyltransferase: CL1_0291.

## Reaction sequence 2
1. D-Fructose 6-phosphate <=> D-Mannose 6-phosphate. D-Mannose 6-phosphate <=> D-Fructose 6-phosphate (R00772, EC 5.3.1.8). Catalysed by mannose-1-phosphate guanylyltransferase / mannose-6-phosphate isomerase: CL1_0469.
2. D-Mannose 6-phosphate <=> D-Mannose 1-phosphate (R01818, EC 5.4.2.8). Catalysed by phosphomannomutase / phosphoglucomutase: CL1_0467.
3. D-Mannose 1-phosphate <=> GDP-mannose. GTP + D-Mannose 1-phosphate <=> Diphosphate + GDP-mannose (R00885, EC 2.7.7.13). Catalysed by mannose-1-phosphate guanylyltransferase: CL1_0109, CL1_0414; mannose-1-phosphate guanylyltransferase / mannose-6-phosphate isomerase: CL1_0469.

## Reaction sequence 3 (genes listed for only part of it)
1. D-Fructose 6-phosphate => D-Glucosamine 6-phosphate. Reaction R00768 (CL1_1905), as in step 1 of reaction sequence 1.
2. D-Glucosamine 6-phosphate <=> D-Galactosamine 6-phosphate. Reaction R12220. No gene is listed for this step.
3. D-Galactosamine 6-phosphate <=> alpha-D-Galactosamine 1-phosphate. Reaction R12221. No gene is listed for this step.
4. alpha-D-Galactosamine 1-phosphate => N-Acetyl-alpha-D-galactosamine 1-phosphate. Acetyl-CoA + alpha-D-Galactosamine 1-phosphate <=> CoA + N-Acetyl-alpha-D-galactosamine 1-phosphate (R12242, EC 2.3.1.276). Catalysed by UDP-N-acetylglucosamine diphosphorylase / glucose-1-phosphate thymidylyltransferase / UDP-N-acetylgalactosamine diphosphorylase / glucosamine-1-phosphate N-acetyltransferase / galactosamine-1-phosphate N-acetyltransferase: CL1_0291.
5. N-Acetyl-alpha-D-galactosamine 1-phosphate <=> UDP-N-acetyl-D-galactosamine. UTP + N-Acetyl-alpha-D-galactosamine 1-phosphate <=> Diphosphate + UDP-N-acetyl-D-galactosamine (R10183, EC 2.7.7.83). Catalysed by UDP-N-acetylglucosamine diphosphorylase / glucose-1-phosphate thymidylyltransferase / UDP-N-acetylgalactosamine diphosphorylase / glucosamine-1-phosphate N-acetyltransferase / galactosamine-1-phosphate N-acetyltransferase: CL1_0291.

## Further reactions
  alpha-D-Glucose 6-phosphate <=> D-Glucose 1-phosphate. D-Glucose 1-phosphate <=> alpha-D-Glucose 6-phosphate (R00959, EC 5.4.2.2). Catalysed by phosphomannomutase / phosphoglucomutase: CL1_0467.
  alpha-D-Galactose => alpha-D-Galactose 1-phosphate. ATP + alpha-D-Galactose <=> ADP + alpha-D-Galactose 1-phosphate (R01092, EC 2.7.1.6). Catalysed by galactokinase: CL1_1379.
  UDP-glucose <=> UDP-alpha-D-galactose (R00291, EC 5.1.3.2). Catalysed by UDP-glucose 4-epimerase: CL1_0841.
  UDP-N-acetyl-alpha-D-glucosamine <=> UDP-N-acetyl-D-mannosamine (R00420, EC 5.1.3.14). Catalysed by UDP-N-acetylglucosamine 2-epimerase (non-hydrolysing): CL1_0184.
  alpha-D-Glucose 6-phosphate <=> beta-D-Fructose 6-phosphate (R02740, EC 5.3.1.9). Catalysed by glucose-6-phosphate isomerase, archaeal: CL1_0471.
  alpha-D-Glucose 6-phosphate <=> D-Fructose 6-phosphate (R13199, EC 5.3.1.9). Catalysed by glucose-6-phosphate isomerase, archaeal: CL1_0471.
  D-Glucose 1-phosphate => dTDP-glucose. dTTP + D-Glucose 1-phosphate <=> Diphosphate + dTDP-glucose (R02328, EC 2.7.7.24). Catalysed by glucose-1-phosphate thymidylyltransferase: CL1_0840; UDP-N-acetylglucosamine diphosphorylase / glucose-1-phosphate thymidylyltransferase / UDP-N-acetylgalactosamine diphosphorylase / glucosamine-1-phosphate N-acetyltransferase / galactosamine-1-phosphate N-acetyltransferase: CL1_0291.

## Compounds on the reference map, across all species
UDP-glucose; D-Glucose; UDP-N-acetyl-alpha-D-glucosamine; UDP-alpha-D-galactose; D-Fructose 6-phosphate; D-Fructose; GDP-mannose; D-Glucose 1-phosphate; CMP-N-acetylneuraminate; N-Acetyl-D-glucosamine; D-Mannose; UDP-glucuronate; D-Xylose; UDP-D-xylose; D-Glucuronate; UDP-N-acetyl-D-galactosamine; D-Arabinose; L-Arabinose; alpha-D-Glucose; N-Acetylneuraminate; D-Mannose 6-phosphate; GDP-L-fucose; D-Glucosamine; D-Galacturonate; D-Glucosamine 6-phosphate; N-Acetyl-D-glucosamine 6-phosphate; GDP-glucose; alpha-D-Galactose 1-phosphate; Chitin; ADP-glucose; CDP-glucose; UDP-D-galacturonate; D-Mannose 1-phosphate; N-Acetyl-D-mannosamine; alpha-D-Glucose 6-phosphate; Pectin; Chitosan; UDP-L-arabinose; GDP-D-mannuronate; alpha-D-Galactose; Ferricytochrome b5; Ferrocytochrome b5; L-Fucose; UDP-N-acetylmuramate; N-Acetyl-D-galactosamine; UDP-N-acetyl-D-mannosamine; CDP-4-dehydro-6-deoxy-D-glucose; GDP-4-dehydro-6-deoxy-D-mannose; UDP-apiose; Chitobiose; CDP-abequose; UDP-L-rhamnose; GDP-L-galactose; 1,4-beta-D-Xylan; Arabinan; N-Acetylmuramate; GDP-6-deoxy-D-talose; L-Fucose 1-phosphate; GDP-6-deoxy-D-mannose; N-Glycoloyl-neuraminate; CDP-3,6-dideoxy-D-glucose; CDP-3,6-dideoxy-D-mannose; CMP-N-glycoloylneuraminate; UDP-alpha-D-galactofuranose; beta-L-Arabinose 1-phosphate; 1-Phospho-alpha-D-galacturonate; UDP-4-dehydro-6-deoxy-D-glucose; N-Acetyl-D-mannosamine 6-phosphate; CDP-4-dehydro-3,6-dideoxy-D-glucose; N-Acetyl-alpha-D-glucosamine 1-phosphate; UDP-N-acetyl-2-amino-2-deoxy-D-glucuronate; UDP-2-acetamido-4-dehydro-2,6-dideoxyglucose; UDP-2-acetamido-4-amino-2,4,6-trideoxy-alpha-D-glucose; UDP-N-acetyl-3-(1-carboxyvinyl)-D-glucosamine; D-Glucuronate 1-phosphate; D-Glucosaminide; alpha-D-Glucosamine 1-phosphate; UDP-N-acetyl-D-mannosaminouronate; N-Acetylneuraminate 9-phosphate; D-Galactosamine 6-phosphate; UDP-6-sulfoquinovose; UDP-N-acetyl-D-galactosaminuronic acid; GDP-L-gulose; UDP-L-Ara4N; UDP-L-Ara4FN; UDP-L-Ara4O; Undecaprenyl phosphate alpha-L-Ara4FN; Undecaprenyl phosphate alpha-L-Ara4N; alpha-D-Arabinopyranose 1-phosphate; N-Acetylmuramic acid 6-phosphate; GDP-D-arabinopyranose; CDP-4-dehydro-3,6-dideoxy-D-glucose epimer; CDP-ascarylose; UDP-4-keto-rhamnose; N-Acetyl-alpha-D-galactosamine 1-phosphate; UDP-L-arabinofuranose; UDP-2,3-diacetamido-2,3-dideoxy-alpha-D-glucuronate; UDP-2,3-diacetamido-2,3-dideoxy-alpha-D-mannuronate; 1,6-Anhydro-N-acetyl-beta-muramate; UDP-2-acetamido-2,6-dideoxy-beta-L-arabino-hexos-4-ulose; UDP-4-amino-4,6-dideoxy-N-acetyl-beta-L-altrosamine; UDP-2,4-bis(acetamido)-2,4,6-trideoxy-beta-L-altropyranose; 2,4-Bis(acetamido)-2,4,6-trideoxy-beta-L-altropyranose; Pseudaminic acid; CMP-pseudaminic acid; UDP-N,N'-diacetylbacillosamine; UDP-2-acetamido-3-amino-2,3-dideoxy-alpha-D-glucuronate; UDP-2-acetamido-2-deoxy-alpha-D-ribo-hex-3-uluronate; N,N'-Diacetyllegionaminate; CMP-N,N'-diacetyllegionaminate; 2,4-Diacetamido-2,4,6-trideoxy-D-mannopyranose; GDP-4-amino-4,6-dideoxy-alpha-D-mannose; GDP-4-acetamido-4,6-dideoxy-alpha-D-mannose; 3-Deoxy-D-glycero-D-galacto-non-2-ulopyranosonate; N-Acetylmuramic acid alpha-1-phosphate; 3-Deoxy-D-glycero-D-galacto-non-2-ulopyranosonate 9-phosphate; CMP-3-deoxy-D-glycero-D-galacto-non-2-ulopyranosonate; alpha-D-Galactosamine 1-phosphate

Name of this pathway: Amino sugar and nucleotide sugar metabolism - Thermococcus cleftensis
KEGG pathway thm00520
Class: Metabolism > Carbohydrate metabolism

## Modules complete in this genome
  UDP-GlcNAc biosynthesis, prokaryotes, Fru-6P => UDP-GlcNAc (M00909)
  GDP-Man biosynthesis, Fru-6P => GDP-Man (M01000)

## Related pathways
  Glycolysis / Gluconeogenesis; Fructose and mannose metabolism; Galactose metabolism; Starch and sucrose metabolism
